RNA biosynthesis > transcriptional regulation > bZIP  transcription factor superfamily > TGA transcription factor activity
Helianthus annuus, MapMan bin assignment (PLAZA 5.0)

Identifier: 15.5.4.4
Parent bin: RNA biosynthesis > transcriptional regulation > bZIP  transcription factor superfamily
Child terms with annotated genes: RNA biosynthesis > transcriptional regulation > bZIP  transcription factor superfamily > TGA transcription factor activity > transcription factor (TGA) (15); RNA biosynthesis > transcriptional regulation > bZIP  transcription factor superfamily > TGA transcription factor activity > transcriptional co-activator (BOP) (2)

RNA biosynthesis > transcriptional regulation > bZIP  transcription factor superfamily > TGA transcription factor activity > transcription factor (TGA) (15):
- HanXRQChr09g0254651
- HanXRQChr13g0388281
- HanXRQChr05g0162271
- HanXRQChr04g0110151
- HanXRQChr12g0381241
- HanXRQChr02g0054761
- HanXRQChr10g0298231
- HanXRQChr13g0397271
- HanXRQChr06g0182531
- HanXRQChr15g0495951
- HanXRQChr11g0320391
- HanXRQChr02g0043731
- HanXRQChr14g0432501
- HanXRQChr17g0552221
- HanXRQChr07g0198391

RNA biosynthesis > transcriptional regulation > bZIP  transcription factor superfamily > TGA transcription factor activity > transcriptional co-activator (BOP) (2):
- HanXRQChr05g0141291
- HanXRQChr11g0325771
